EMBL GEMs Halotalea alkalilenta IHB B 13600: Methionine Metabolism
Organism: Halotalea alkalilenta IHB B 13600
15 reactions and 15 genes.
The model file names no subsystems; reactions are grouped by the subsystem or pathway that their identifiers have in BiGG, VMH, KEGG or MetaCyc, so a group may be only a fragment of its pathway.

1. Homoserine O trans acetylase (HSERTA), EC 2.3.1.31
   Acetyl-CoA + L-Homoserine <=> CoA + O Acetyl L homoserine  (cytosol)
   Genes: WP_064121055.1 and WP_064121056.1

2. Metb1 (METB1), EC 2.5.1.48
   L-Cysteine + O Acetyl L homoserine => Acetate + L-Cystathionine + H+  (cytosol)

3. Cystathionine b-lyase (CYSTL), EC 4.4.1.8
   L-Cystathionine + H2O => L-Homocysteine + Ammonium + Pyruvate  (cytosol)
   Genes: WP_064121891.1 or WP_064123821.1

4. Homocysteine S-methyltransferase (HCYSMT), EC 2.1.1.10
   S-Adenosyl-L-methionine + L-Homocysteine => S-Adenosyl-L-homocysteine + H+ + L-Methionine  (cytosol)
   Genes: WP_064121712.1

5. S-adenosylhomocysteine nucleosidase (AHCYSNS), EC 3.2.2.9
   S-Adenosyl-L-homocysteine + H2O => Adenine + S-Ribosyl-L-homocysteine  (cytosol)
   Genes: WP_064122635.1 or WP_082890190.1

6. S-ribosylhomocysteine cleavage enzyme (RHCCE), EC 4.4.1.21
   S-Ribosyl-L-homocysteine => 4,5-dihydroxy-2,3-pentanedione + L-Homocysteine  (cytosol)
   Genes: WP_064122636.1

7. 4,5-dihydroxy-2,3-pentanedione cyclization (spontaneous) (DHPTDCs)
   4,5-dihydroxy-2,3-pentanedione => H2O + 4-hydroxy-5-methyl-3(2H)-furanone  (cytosol)
   Genes: none (spontaneous)

8. Methionine synthase (METS), EC 2.1.1.13
   5-Methyltetrahydrofolate + L-Homocysteine => H+ + L-Methionine + 5,6,7,8-Tetrahydrofolate  (cytosol)
   Genes: WP_064122963.1 or WP_064123026.1

9. Methionine adenosyltransferase (METAT), EC 2.5.1.6
   ATP + H2O + L-Methionine => S-Adenosyl-L-methionine + Phosphate + Diphosphate  (cytosol)
   Genes: WP_064121159.1

10. Cytosine 5 methyltransferase (CYTOM), EC 2.1.1.37
   S-Adenosyl-L-methionine + Cytosine <=> S-Adenosyl-L-homocysteine + H+ + 5-Methylcytosine  (cytosol)

11. Methionine oxidation (spontaneous) (METOX1s)
   Hydrogen peroxide + L-Methionine => H2O + L-Methionine Sulfoxide  (cytosol)
   Genes: none (spontaneous)

12. L-methionine-S-oxide reductase (METSOXR1), EC 1.8.4.14
   L-Methionine Sulfoxide + Reduced thioredoxin => H2O + L-Methionine + Oxidized thioredoxin  (cytosol)
   Genes: (WP_064121892.1 and WP_064123120.1) or (WP_064123120.1 and WP_064123458.1)

13. Methionine oxidation 2 (spontaneous) (METOX2s)
   Hydrogen peroxide + L-Methionine => H2O + L-methionine-R-sulfoxide  (cytosol)
   Genes: none (spontaneous)

14. L-methionine-R-sulfoxide reductase (METSOXR2), EC 1.8.4.14
   L-methionine-R-sulfoxide + Reduced thioredoxin => H2O + L-Methionine + Oxidized thioredoxin  (cytosol)
   Genes: WP_027351529.1 or (WP_027351529.1 and WP_064121892.1) or (WP_027351529.1 and WP_064123458.1)

15. METS (METS_1), EC 2.1.1.13
   5-Methyltetrahydrofolate + L-Homocysteine => L-Methionine + 5,6,7,8-Tetrahydrofolate  (cytosol)
   Genes: WP_064122963.1 or WP_064123026.1